Organism: Solanum lycopersicum. PlantSEED functional roles with their genes and reactions; genes were assigned by protein similarity to curated Arabidopsis enzymes.

Glutamate-glyoxylate aminotransferase (EC 2.6.1.4)
  genes: Solyc01g007940.2.1, LOC101265236 (Solyc05g013380.2.1)
  2-Oxoglutarate + Glycine <=> L-Glutamate + Glyoxalate
L-alanine:glyoxylate aminotransferase (EC 2.6.1.44)
  genes: Solyc01g007940.2.1, LOC101265236 (Solyc05g013380.2.1), LOC101268729 (Solyc10g076250.1.1), LOC101247011 (Solyc04g054310.2.1), LOC101055519 (Solyc12g099930.1.1)
  2-Oxoglutarate + Glycine <=> L-Glutamate + Glyoxalate
  L-Alanine + Glyoxalate <=> Pyruvate + Glycine
Alanine transaminase (EC 2.6.1.2)
  genes: LOC101260239 (Solyc06g063090.2.1), Solyc03g123610.2.1, LOC101246328 (Solyc03g123600.2.1), Solyc01g007940.2.1, LOC101265236 (Solyc05g013380.2.1)
  2-Oxoglutarate + L-Alanine <=> Pyruvate + L-Glutamate
Phosphoserine aminotransferase (EC 2.6.1.52)
  genes: LOC101254553 (Solyc02g082830.1.1)
  2-Oxoglutarate + phosphoserine <=> L-Glutamate + 3-Phosphonooxypyruvate
D-3-phosphoglycerate dehydrogenase (EC 1.1.1.95)
  genes: LOC101266918 (Solyc03g123830.2.1)
  NAD + 3-Phosphoglycerate <=> NADH + H+ + 3-Phosphonooxypyruvate
Phosphoserine phosphatase (EC 3.1.3.3)
  genes: LOC101264434 (Solyc06g076510.2.1)
  H2O + phosphoserine => Phosphate + L-Serine
Serine--glyoxylate aminotransferase (EC 2.6.1.45)
  genes: LOC101055519 (Solyc12g099930.1.1)
  Glyoxalate + L-Serine <=> Glycine + Hydroxypyruvate
Low-specificity L-threonine aldolase (EC 4.1.2.48)
  genes: LOC101247807 (Solyc04g009960.2.1)
  L-Threonine <=> Glycine + Acetaldehyde
  L-Allothreonine <=> Glycine + Acetaldehyde
Serine hydroxymethyltransferase (EC 2.1.2.1)
  genes: LOC101254439 (Solyc02g091560.2.1), LOC101264818 (Solyc04g076790.2.1), LOC101250548 (Solyc01g104000.2.1), LOC101259725 (Solyc12g098490.1.1), LOC101256090 (Solyc05g053810.2.1), LOC101267301 (Solyc12g095930.1.1), LOC101263138 (Solyc08g065490.2.1)
  H2O + Glycine + 5-10-Methylenetetrahydrofolate <=> L-Serine + Tetrahydrofolate
Serine racemase (EC 5.1.1.18)
  genes: LOC101252608 (Solyc08g008010.2.1), Solyc08g008000.1.1
  L-Serine <=> D-Serine
D-serine dehydratase (EC 4.3.1.18)
  genes: LOC101252608 (Solyc08g008010.2.1), Solyc08g008000.1.1
  D-Serine => NH3 + Pyruvate
5,10-methenyltetrahydrofolate to 5-formyltetrahydrofolate hydrolase
  genes: LOC101254439 (Solyc02g091560.2.1), LOC101264818 (Solyc04g076790.2.1), LOC101250548 (Solyc01g104000.2.1), LOC101259725 (Solyc12g098490.1.1), LOC101256090 (Solyc05g053810.2.1), LOC101267301 (Solyc12g095930.1.1), LOC101263138 (Solyc08g065490.2.1)
  H2O + 5-10-Methenyltetrahydrofolate <=> H+ + 5-Formyltetrahydrofolate
Cysteine desulfurase (EC 2.8.1.7), IscS subfamily
  genes: Solyc02g091900.2.1
  2 S-Adenosyl-L-methionine + L-Cysteine + Dethiobiotin => L-Alanine + 2 L-Methionine + BIOT + 2 5'-Deoxyadenosine
Cysteine desulfurase (EC 2.8.1.7), SufS subfamily
  genes: LOC101250891 (Solyc05g055000.2.1)
  L-Cysteine + L-Cysteine-Desulfurases <=> L-Alanine + H+ + Persulfurated-L-cysteine-desulfurases

PlantSEED subsystem: Alanine, serine, glycine metabolism.
Class: Amino acids
MetaCyc pathways covered: L-alanine biosynthesis II; glycine biosynthesis III; D-serine metabolism; L-alanine biosynthesis III; L-serine biosynthesis I